# Sulfoquinovose metabolism - Leptospira interrogans serovar Copenhageni
KEGG pathway lic00566
Organism: Leptospira interrogans serovar Copenhageni (Prokaryotes > Bacteria > Spirochaetota > Leptospira)
Projected from a reference pathway through KEGG orthologs, so not all of it need apply to this organism.

## Reactions
- (2R)-3-Sulfolactate <=> 3-Sulfopyruvate. (2R)-3-Sulfolactate + NAD+ <=> 3-Sulfopyruvate + NADH + H+ (R07136, EC 1.1.1.37). Catalysed by malate dehydrogenase: mdh (LIC_11781).

## Other genes on the map
- malZ (LIC_11117): sulfoquinovosidase [K15922; EC 3.2.1.199]
